Organism: Mus musculus (translated from human by orthology)

Regulation collected from pathway and interaction resources:
- Fos (Protein c-Fos) regulates transcription of [this gene product] [ENCODE-proximal, JASPAR, PAZAR, ReMap, DoRothEA confidence B; PMID 20139302]
- Foxp3 (Forkhead box protein P3) regulates transcription of [this gene product] [HTRIdb; PMID 20554955]
- Irf4 (Interferon regulatory factor 4) induces transcription of [this gene product] [ExTRI, NTNU.Curated, ReMap, DoRothEA confidence D; PMID 24711583]
- Nr1i2 (Nuclear receptor subfamily 1 group I member 2) induces transcription of [this gene product] [HTRI, HTRIdb, DoRothEA confidence D; PMID 19129222]

Target: Zbtb20
Identifier: Q8K0L9
Protein name: Zinc finger and BTB domain-containing protein 20